A KEGG organism pathway
Organism: Streptomyces xanthophaeus (Prokaryotes > Bacteria > Actinomycetota > Streptomyces)
Genes are placed on KEGG's reference pathway by orthology. The organism may not use every step.

## Reactions
- UDP-glucose => UDP-glucuronate. UDP-glucose + H2O + 2 NAD+ <=> UDP-glucuronate + 2 NADH + 2 H+ (R00286, EC 1.1.1.22). Catalysed by UDPglucose 6-dehydrogenase: rkpK (KPP03845_103161).
- L-Gulonate <=> L-Gulono-1,4-lactone. L-Gulono-1,4-lactone + H2O <=> L-Gulonate (R02933, EC 3.1.1.17). Catalysed by gluconolactonase: gnl (KPP03845_103983).
- L-Ribulose 5-phosphate <=> D-Xylulose 5-phosphate (R05850, EC 5.1.3.4). Catalysed by L-ribulose-5-phosphate 4-epimerase: otnC (KPP03845_200182).
- D-Glucuronolactone <=> D-Glucarate. D-Glucuronolactone + NAD+ + 2 H2O <=> D-Glucarate + NADH + H+ (R02957, EC 1.2.1.3). Catalysed by aldehyde dehydrogenase (NAD+): puuC (KPP03845_101681), ald_1 (KPP03845_101937), geoB (KPP03845_102554), yfmT (KPP03845_103539), aldA (KPP03845_104679).
- 2,5-Dioxopentanoate <=> 2-Oxoglutarate. 2,5-Dioxopentanoate + NADP+ + H2O <=> 2-Oxoglutarate + NADPH + H+ (R00264, EC 1.2.1.3). Catalysed by aldehyde dehydrogenase (NAD+): puuC, ald_1, geoB, yfmT, aldA.
- 5-Dehydro-4-deoxy-D-glucarate <=> 2-Hydroxy-3-oxopropanoate + Pyruvate. 5-Dehydro-4-deoxy-D-glucarate <=> Pyruvate + 2-Hydroxy-3-oxopropanoate (R02754, EC 4.1.2.20). Catalysed by 2-dehydro-3-deoxyglucarate aldolase: KPP03845_105856.
- 2-Hydroxy-3-oxopropanoate + Pyruvate <=> 2-Dehydro-3-deoxy-D-glucarate (R03277, EC 4.1.2.20). Catalysed by 2-dehydro-3-deoxyglucarate aldolase: KPP03845_105856.
- D-Galacturonate => D-Galactaro-1,5-lactone. D-Galacturonate + NAD+ <=> D-Galactaro-1,5-lactone + NADH + H+ (R10841, EC 1.1.1.203). Catalysed by uronate dehydrogenase: udh (KPP03845_100807).

Name of this pathway: Ascorbate and aldarate metabolism - Streptomyces xanthophaeus
KEGG pathway sxt00053
Class: Metabolism > Carbohydrate metabolism
